Organism: Mycolicibacterium vanbaalenii PYR-1. Proteins placed by automatic annotation (unreviewed entries).

Sub-pathway: L-homocysteine from O-succinyl-L-homoserine
Step 1 of 1. Genes: metZ (Mvan_0688, A1T2X6)
  O-succinyl-L-homoserine + hydrogen sulfide = L-homocysteine + succinate [RHEA:27826]

Sub-pathway: L-homoserine from L-aspartate
Step 1 of 3: aspartate kinase (EC 2.7.2.4). Genes: Mvan_5504 (A1TGH0)
  L-aspartate + ATP = 4-phospho-L-aspartate + ADP [RHEA:23776]
Step 2 of 3: aspartate-semialdehyde dehydrogenase (EC 1.2.1.11). Genes: asd (Mvan_5503, A1TGG9)
  L-aspartate 4-semialdehyde + phosphate + NADP(+) = 4-phospho-L-aspartate + NADPH + H(+) [RHEA:24284]
Step 3 of 3: homoserine dehydrogenase (EC 1.1.1.3). Genes: Mvan_4348 (A1TD75)
  L-homoserine + NAD(+) = L-aspartate 4-semialdehyde + NADH + H(+) [RHEA:15757]
  L-homoserine + NADP(+) = L-aspartate 4-semialdehyde + NADPH + H(+) [RHEA:15761]

Sub-pathway: L-methionine from L-homocysteine (MetH route)
Step 1 of 1: methionine synthase (EC 2.1.1.13). Genes: Mvan_3474 (A1TAR9)
  (6S)-5-methyl-5,6,7,8-tetrahydrofolate + L-homocysteine = (6S)-5,6,7,8-tetrahydrofolate + L-methionine [RHEA:11172]

Sub-pathway: O-acetyl-L-homoserine from L-homoserine
Step 1 of 1: homoserine O-acetyltransferase (EC 2.3.1.31). Genes: metXA (Mvan_1553, A1T5D3)
  L-homoserine + acetyl-CoA = O-acetyl-L-homoserine + CoA [RHEA:13701]

Pathway: L-methionine biosynthesis via de novo pathway (amino-acid biosynthesis) in Mycolicibacterium vanbaalenii PYR-1.
